Wolbachia pipientis HN2016
==========================

Carbohydrate-active enzymes of this genome, by CAZy family (locus or protein name [GenBank protein]).
Taxonomy ID: 955
Lineage: cellular organisms; Bacteria; Pseudomonadati; Pseudomonadota; Alphaproteobacteria; Rickettsiales; Anaplasmataceae; Wolbachieae; Wolbachia
Glycoside Hydrolases (GH) in 2 proteins; GlycosylTransferases (GT) in 3 proteins; Carbohydrate Esterases (CE) in 1 proteins

GH25 (2): CO538_006505 (fragment) [QDW10326.1]; CO538_006530 (fragment) [QDW10330.1]
GT4 (1): CO538_007015 [QDW10401.1]
GT28 (1): CO538_002380 [QDW10441.1]
GT119 (1): CO538_006940 (RodA) [QDW10389.1]
CE4 (1): CO538_001690 [QDW09560.1]